Organism: Streptococcus pneumoniae Taiwan19F-14
Source: SPNE487213Cyc 17.0 (computationally predicted pathway/genome database)

Reactions in order:
1. 5,10-methylenetetrahydrofolate + dUMP <=> dTMP + 7,8-dihydrofolate (EC 2.1.1.45)
   enzyme: thymidylate synthase, encoded by thyA (SPT_0693); located in cytoplasm
   follows step 7, 4
2. L-glutamate + 7,8-dihydropteroate + ATP => H+ + 7,8-dihydrofolate + phosphate + ADP (EC 6.3.2.12)
   enzyme: dihydrofolate synthetase, encoded by SPT_0336; located in cytoplasm; evidence: computational, PMID 15189570
3. H+ + NADPH + 7,8-dihydrofolate => NADP+ + tetrahydrofolate (EC 1.5.1.3)
   enzyme: dihydrofolate reductase, encoded by folA (SPT_1511); located in cytoplasm
   follows step 1
4. glycine + tetrahydrofolate + NAD+ => 5,10-methylenetetrahydrofolate + ammonia + CO2 + NADH + H+ (EC 1.4.1.27)
   enzyme: gcv system, encoded by lpdA (SPT_1187); located in cytoplasm; evidence: computational, PMID 15189570
   follows step 6
5. 5,10-methylenetetrahydrofolate + H+ + NADH => 5-methyl-tetrahydrofolate + NAD+ (EC 1.5.1.20)
   enzyme: 5,10-methylenetetrahydrofolate reductase, encoded by metF (SPT_0616); located in cytoplasm
   follows step 7
6. L-homocysteine + 5-methyl-tetrahydrofolate => L-methionine + tetrahydrofolate (EC 2.1.1.13)
   no enzyme is linked to this step in the database
7. L-serine + tetrahydrofolate <=> 5,10-methylenetetrahydrofolate + glycine + H2O (EC 2.1.2.1)
   enzyme: serine hydroxymethyltransferase, encoded by glyA (SPT_1076); located in cytoplasm
   follows step 3
8. 5,10-methylenetetrahydrofolate + NADP+ <=> NADPH + 5,10-methenyltetrahydrofolate (EC 1.5.1.5)
   enzyme: bifunctional 5,10-methylene-tetrahydrofolate dehydrogenase/ 5,10-methylene-tetrahydrofolate cyclohydrolase, encoded by SPT_1376; located in cytoplasm
   follows step 4
9. 5-formyl-tetrahydrofolate + ATP => 5,10-methenyltetrahydrofolate + ADP + phosphate (EC 6.3.3.2)
   enzyme: 5-formyltetrahydrofolate cyclo-ligase, encoded by SPT_2104; located in cytoplasm
10. H2O + 5,10-methenyltetrahydrofolate <=> H+ + 10-formyl-tetrahydrofolate (EC 3.5.4.9)
   enzyme: methenyltetrahydrofolate cyclohydrolase, encoded by SPT_1376; located in cytoplasm; evidence: computational, PMID 15189570
   follows step 8
11. ATP + formate + tetrahydrofolate <=> ADP + phosphate + 10-formyl-tetrahydrofolate (EC 6.3.4.3)
   enzyme: formate--tetrahydrofolate ligase, encoded by fhs (SPT_0999); located in cytoplasm
   follows step 12
12. H2O + 10-formyl-tetrahydrofolate => H+ + tetrahydrofolate + formate (EC 3.5.1.10)
   no enzyme is linked to this step in the database
   follows step 10

Genes (9): thyA, SPT_0336, folA, lpdA, metF, glyA, SPT_1376, SPT_2104, fhs

This is the pathway formylTHF biosynthesis I

Identifier: 1CMET2-PWY
Pathway class: Folate Biosynthesis
Evidence: computational
